Tryptophan metabolism - Achromobacter sp. B7
KEGG pathway achb00380
Organism: Achromobacter sp. B7 (Prokaryotes > Bacteria > Betaproteobacteria > Achromobacter)
The steps and any description are KEGG's general ones. This genome's genes are matched to them by orthology.
Class: Metabolism > Amino acid metabolism

Tryptophan metabolism, tryptophan => kynurenine => 2-aminomuconate (module M00038, partly present):
1. L-Tryptophan => L-Formylkynurenine. L-Tryptophan + Oxygen <=> L-Formylkynurenine (R00678, EC 1.13.11.11). Catalysed by tryptophan 2,3-dioxygenase: kynA (DVB37_07045).
2. L-Formylkynurenine => L-Kynurenine. L-Formylkynurenine + H2O <=> Formate + L-Kynurenine (R01959, EC 3.5.1.9). Catalysed by arylformamidase: kynB (DVB37_07050).
3. L-Kynurenine => 3-Hydroxy-L-kynurenine. Reaction R01960. No gene is listed for this step.
4. 3-Hydroxy-L-kynurenine => 3-Hydroxyanthranilate. 3-Hydroxy-L-kynurenine + H2O <=> 3-Hydroxyanthranilate + L-Alanine (R02668, EC 3.7.1.3). Catalysed by kynureninase: kynU (DVB37_22190).
5. 3-Hydroxyanthranilate => 2-Amino-3-carboxymuconate semialdehyde. 3-Hydroxyanthranilate + Oxygen <=> 2-Amino-3-carboxymuconate semialdehyde (R02665, EC 1.13.11.6). Catalysed by 3-hydroxyanthranilate 3,4-dioxygenase: DVB37_23695.
6. 2-Amino-3-carboxymuconate semialdehyde => 2-Aminomuconate semialdehyde. 2-Amino-3-carboxymuconate semialdehyde <=> 2-Aminomuconate semialdehyde + CO2 (R04323, EC 4.1.1.45). Catalysed by aminocarboxymuconate-semialdehyde decarboxylase: DVB37_23700.
7. 2-Aminomuconate semialdehyde => 2-Aminomuconate. 2-Aminomuconate semialdehyde + NAD+ + H2O <=> 2-Aminomuconate + H+ + NADH (R03889, EC 1.2.1.32). Catalysed by aminomuconate-semialdehyde/2-hydroxymuconate-6-semialdehyde dehydrogenase: DVB37_23455.

Further reactions:
* 3-Hydroxyanthranilate => Cinnavalininate. 2 3-Hydroxyanthranilate + 4 Oxygen <=> Cinnavalininate + 2 Superoxide + 2 Hydrogen peroxide + 2 H+ (R02670, EC 1.11.1.6). Catalysed by catalase: DVB37_14745, DVB37_28240.
* Indole-3-acetaldehyde => Indole-3-acetate. Indole-3-acetaldehyde + NAD+ + H2O <=> Indole-3-acetate + NADH + H+ (R02678, EC 1.2.1.3). Catalysed by aldehyde dehydrogenase (NAD+): DVB37_09895, DVB37_24550.
* (Indol-3-yl)acetamide => Indole-3-acetate. (Indol-3-yl)acetamide + H2O <=> Indole-3-acetate + Ammonia (R03096, EC 3.5.1.4, 3.5.1.-). Catalysed by amidase: DVB37_00775, DVB37_08090, DVB37_11600, DVB37_20140, DVB37_23240, DVB37_23325; indoleacetamide hydrolase: iaaH (DVB37_02195).
* 3-Indoleacetonitrile => Indole-3-acetate. 3-Indoleacetonitrile + 2 H2O <=> Indole-3-acetate + Ammonia (R03093, EC 3.5.5.1). Catalysed by nitrilase: DVB37_05130.
* L-Formylkynurenine => Formylanthranilate. L-Formylkynurenine + H2O <=> Formylanthranilate + L-Alanine (R03936, EC 3.7.1.3). Catalysed by kynureninase: kynU.
* Formylanthranilate => Anthranilate. Formylanthranilate + H2O <=> Formate + Anthranilate (R00988, EC 3.5.1.9). Catalysed by arylformamidase: kynB.
* L-Kynurenine => Anthranilate. L-Kynurenine + H2O <=> Anthranilate + L-Alanine (R00987, EC 3.7.1.3). Catalysed by kynureninase: kynU.
* 2-Oxoadipate => Glutaryl-CoA. 2-Oxoadipate + CoA + NAD+ <=> Glutaryl-CoA + CO2 + NADH + H+ (R01933, EC 1.2.1.-). Catalysed by dihydrolipoyl dehydrogenase: lpdA (DVB37_06490), lpdA (DVB37_09960), lpdA (DVB37_10305), DVB37_12585, lpdA (DVB37_25545); 2-oxoglutarate dehydrogenase E2 component (dihydrolipoamide succinyltransferase): DVB37_06485.
* Glutaryl-CoA => Crotonoyl-CoA. Glutaryl-CoA + Electron-transferring flavoprotein <=> Crotonoyl-CoA + Reduced electron-transferring flavoprotein + CO2 (R02488, EC 1.3.8.6). Catalysed by glutaryl-CoA dehydrogenase: DVB37_21260.
* Crotonoyl-CoA => (S)-3-Hydroxybutanoyl-CoA. (S)-3-Hydroxybutanoyl-CoA <=> Crotonoyl-CoA + H2O (R03026, EC 4.2.1.17). Catalysed by enoyl-CoA hydratase: DVB37_01735; 3-hydroxyacyl-CoA dehydrogenase / enoyl-CoA hydratase / 3-hydroxybutyryl-CoA epimerase: DVB37_18240.
* (S)-3-Hydroxybutanoyl-CoA => Acetoacetyl-CoA. (S)-3-Hydroxybutanoyl-CoA + NAD+ <=> Acetoacetyl-CoA + NADH + H+ (R01975, EC 1.1.1.35). Catalysed by 3-hydroxyacyl-CoA dehydrogenase / enoyl-CoA hydratase / 3-hydroxybutyryl-CoA epimerase: DVB37_18240.
* Acetoacetyl-CoA => Acetyl-CoA. 2 Acetyl-CoA <=> CoA + Acetoacetyl-CoA (R00238, EC 2.3.1.9). Catalysed by acetyl-CoA C-acetyltransferase: DVB37_00515, DVB37_15025, DVB37_17820, DVB37_18235.
* 2-Aminomuconate => gamma-Oxalocrotonate. 2-Aminomuconate + H2O <=> gamma-Oxalocrotonate + Ammonia (R03887, EC 3.5.99.5). Catalysed by 2-aminomuconate deaminase: DVB37_23450.
* 5-Hydroxy-N-formylkynurenine => 5-Hydroxykynurenine. 5-Hydroxy-N-formylkynurenine + H2O <=> 5-Hydroxykynurenine + Formate (R04911, EC 3.5.1.9). Catalysed by arylformamidase: kynB.
* 5-Hydroxyindoleacetaldehyde => 5-Hydroxyindoleacetate. 5-Hydroxyindoleacetaldehyde + NAD+ + H2O <=> 5-Hydroxyindoleacetate + H+ + NADH (R04903, EC 1.2.1.3). Catalysed by aldehyde dehydrogenase (NAD+): DVB37_09895, DVB37_24550.

Compounds on the reference map, across all species:
Acetyl-CoA; L-Tryptophan; Anthranilate; 2-Oxoadipate; L-Kynurenine; Indolepyruvate; Acetoacetyl-CoA; Tryptamine; Indole; Glutaryl-CoA; 3-Hydroxyanthranilate; Indole-3-acetaldehyde; 5-Hydroxy-L-tryptophan; Serotonin; Crotonoyl-CoA; Indole-3-acetate; Indole-3-ethanol; N-Acetylserotonin; 7,8-Dihydroxykynurenate; (S)-3-Hydroxybutanoyl-CoA; 7,8-Dihydro-7,8-dihydroxykynurenate; 4-(2-Aminophenyl)-2,4-dioxobutanoate; Melatonin; 4-Hydroxy-2-quinolinecarboxylic acid; 2-Aminophenol; 2-Aminophenoxazin-3-one; N-Acetylisatin; 2-Aminomuconate; N-Acetylindoxyl; Xanthurenic acid; (Indol-3-yl)acetamide; L-Formylkynurenine; 2,3-Dihydroxyindole; Indole-3-acetaldehyde oxime; 3-Indoleacetonitrile; 3-Hydroxy-L-kynurenine; (Indol-3-yl)glycolaldehyde; gamma-Oxalocrotonate; 2-Formylaminobenzaldehyde; Quinolinate; 2-Aminomuconate semialdehyde; 2-Amino-3-carboxymuconate semialdehyde; 5-Hydroxyindoleacetaldehyde; 5-Hydroxyindoleacetate; 3-Hydroxykynurenamine; 4,8-Dihydroxyquinoline; 5-Hydroxykynurenamine; 4,6-Dihydroxyquinoline; Cinnavalininate; 5-(3'-Carboxy-3'-oxopropenyl)-4,6-dihydroxypicolinate; Formyl-N-acetyl-5-methoxykynurenamine; 6-Hydroxymelatonin; 3-Methylindolepyruvate; 4-(2-Amino-3-hydroxyphenyl)-2,4-dioxobutanoate; 5-Hydroxyindolepyruvate; Formyl-5-hydroxykynurenamine; 5-Hydroxy-N-formylkynurenine; 5-Hydroxykynurenine; 4-(2-Amino-5-hydroxyphenyl)-2,4-dioxobutanoate; Formylanthranilate; 5-(2'-Formylethyl)-4,6-dihydroxypicolinate; 5-(2'-Carboxyethyl)-4,6-dihydroxypicolinate; 5-(3'-Carboxy-3'-oxopropyl)-4,6-dihydroxypicolinate; Indoxyl; 5-Methoxytryptamine; 5-Methoxyindoleacetate; 6-Hydroxykynurenate; 8-Methoxykynurenate; 3-Methoxyanthranilate; 5-Hydroxyindoleacetylglycine; 3-Methyldioxyindole; 2-Formaminobenzoylacetate; Glucobrassicin; N-Methylserotonin; N-Methyltryptamine; Skatole; Picolinic acid; Indolylmethylthiohydroximate; Indolylmethyl-desulfoglucosinolate; S-(Indolylmethylthiohydroximoyl)-L-cysteine; N-Hydroxyl-tryptamine; (R)-(Indol-3-yl)lactate; 2-Oxoindole-3-acetate

Related pathways:
* Glycolysis / Gluconeogenesis; Benzoate degradation; Phenylalanine, tyrosine and tryptophan biosynthesis; Aminobenzoate degradation; Nicotinate and nicotinamide metabolism
